Peroxisomal fatty acid beta-oxidation in Heterodermia speciosa

Class: Lipid metabolism. Proteins placed by automatic annotation (unreviewed entries).

Member: acyl-CoA oxidase (EC 1.3.3.6). Genes: POX1 (HETSPECPRED_004840, A0A8H3EGT0)
  a 2,3-saturated acyl-CoA + O2 = a (2E)-enoyl-CoA + H2O2 [RHEA:38959]
Other members. Genes: HETSPECPRED_009590 (A0A8H3EQY5)
